# Riboflavin metabolism - Microbulbifer celer
KEGG pathway mcel00740
Organism: Microbulbifer celer (Prokaryotes > Bacteria > other Gammaproteobacteria > Microbulbifer)
The steps and any description are KEGG's general ones. This genome's genes are matched to them by orthology.
Class: Metabolism > Metabolism of cofactors and vitamins

[Riboflavin biosynthesis, plants and bacteria, GTP => riboflavin/FMN/FAD (module M00125, partly present)]
1) GTP => 2,5-Diamino-6-(5-phospho-D-ribosylamino)pyrimidin-4(3H)-one. GTP + 4 H2O <=> Formate + 2,5-Diamino-6-(5-phospho-D-ribosylamino)pyrimidin-4(3H)-one + 2 Orthophosphate (R00425, EC 3.5.4.25). Catalysed by GTP cyclohydrolase II: ribA (LPW13_00560); 3,4-dihydroxy 2-butanone 4-phosphate synthase / GTP cyclohydrolase II: ribB (LPW13_00530).
2) 2,5-Diamino-6-(5-phospho-D-ribosylamino)pyrimidin-4(3H)-one => 5-Amino-6-(5'-phosphoribosylamino)uracil. 2,5-Diamino-6-(5-phospho-D-ribosylamino)pyrimidin-4(3H)-one + H2O <=> 5-Amino-6-(5'-phosphoribosylamino)uracil + Ammonia (R03459, EC 3.5.4.26). Catalysed by diaminohydroxyphosphoribosylaminopyrimidine deaminase / 5-amino-6-(5-phosphoribosylamino)uracil reductase: ribD (LPW13_00520).
3) 5-Amino-6-(5'-phosphoribosylamino)uracil => 5-Amino-6-(5'-phospho-D-ribitylamino)uracil. 5-Amino-6-(5'-phospho-D-ribitylamino)uracil + NADP+ <=> 5-Amino-6-(5'-phosphoribosylamino)uracil + NADPH + H+ (R03458, EC 1.1.1.193). Catalysed by diaminohydroxyphosphoribosylaminopyrimidine deaminase / 5-amino-6-(5-phosphoribosylamino)uracil reductase: ribD.
4) 5-Amino-6-(5'-phospho-D-ribitylamino)uracil => 5-Amino-6-(1-D-ribitylamino)uracil. Reaction R07280. No gene is listed for this step.
5) New starting compound: D-Ribulose 5-phosphate => L-3,4-Dihydroxybutan-2-one 4-phosphate. D-Ribulose 5-phosphate <=> L-3,4-Dihydroxybutan-2-one 4-phosphate + Formate (R07281, EC 4.1.99.12). Catalysed by 3,4-dihydroxy 2-butanone 4-phosphate synthase / GTP cyclohydrolase II: ribB.
6) 5-Amino-6-(1-D-ribitylamino)uracil + L-3,4-Dihydroxybutan-2-one 4-phosphate => 6,7-Dimethyl-8-(D-ribityl)lumazine. 5-Amino-6-(1-D-ribitylamino)uracil + L-3,4-Dihydroxybutan-2-one 4-phosphate <=> 6,7-Dimethyl-8-(D-ribityl)lumazine + 2 H2O + Orthophosphate (R04457, EC 2.5.1.78). Catalysed by 6,7-dimethyl-8-ribityllumazine synthase: ribE (LPW13_00535).
7) 6,7-Dimethyl-8-(D-ribityl)lumazine => Riboflavin. 2 6,7-Dimethyl-8-(D-ribityl)lumazine <=> Riboflavin + 5-Amino-6-(1-D-ribitylamino)uracil (R00066, EC 2.5.1.9). Catalysed by riboflavin synthase: LPW13_00525.
8) Riboflavin => FMN. ATP + Riboflavin <=> ADP + FMN (R00549, EC 2.7.1.26). Catalysed by riboflavin kinase / FMN adenylyltransferase: ribF (LPW13_11735).
9) FMN => FAD. ATP + FMN <=> Diphosphate + FAD (R00161, EC 2.7.7.2). Catalysed by riboflavin kinase / FMN adenylyltransferase: ribF.

[Further reactions]
- FMN => Reduced FMN. Reduced FMN + NAD+ <=> FMN + NADH + H+ (R05705, EC 1.5.1.36). Catalysed by 4-hydroxyphenylacetate 3-hydroxylase, reductase component: LPW13_10275.
- Dimethylallyl phosphate + Reduced FMN => Prenylated FMNH2. Dimethylallyl phosphate + Reduced FMN <=> Prenylated FMNH2 + Orthophosphate (R11225, EC 2.5.1.129). Catalysed by flavin prenyltransferase: LPW13_10505.
- Riboflavin => Reduced riboflavin. Reduced riboflavin + NAD+ <=> Riboflavin + NADH + H+ (R09750, EC 1.5.1.36). Catalysed by 4-hydroxyphenylacetate 3-hydroxylase, reductase component: LPW13_10275.
- FAD => FADH2. FADH2 + NAD+ <=> FAD + NADH + H+ (R09748, EC 1.5.1.36). Catalysed by 4-hydroxyphenylacetate 3-hydroxylase, reductase component: LPW13_10275.
- Dimethylallyl diphosphate => Dimethylallyl phosphate. Dimethylallyl diphosphate + H2O <=> Dimethylallyl phosphate + Orthophosphate (R12896, EC 3.6.1.-). Catalysed by ADP-ribose diphosphatase: LPW13_00020.
